Glycolysis in Rhodococcus xishaensis

Class: Carbohydrate degradation. Proteins placed by automatic annotation (unreviewed entries).

Sub-pathway: D-glyceraldehyde 3-phosphate and glycerone phosphate from D-glucose
Step 2 of 4: glucose-6-phosphate isomerase (EC 5.3.1.9). Genes: pgi (EGT50_09640, A0A3S3A9P5)
  alpha-D-glucose 6-phosphate = beta-D-fructose 6-phosphate [RHEA:11816]
Step 3 of 4: 6-phosphofructokinase (EC 2.7.1.11); tagatose-6-phosphate kinase (EC 2.7.1.144). Genes: pfkA (EGT50_01975, A0A438B363)
  beta-D-fructose 6-phosphate + ATP = beta-D-fructose 1,6-bisphosphate + ADP + H(+) [RHEA:16109]
  D-tagatofuranose 6-phosphate + ATP = D-tagatofuranose 1,6-bisphosphate + ADP + H(+) [RHEA:12420]
Step 4 of 4: fructose-bisphosphate aldolase (EC 4.1.2.13). Genes: EGT50_13770 (A0A438ARG3)
  beta-D-fructose 1,6-bisphosphate = D-glyceraldehyde 3-phosphate + dihydroxyacetone phosphate [RHEA:14729]

Sub-pathway: D-glyceraldehyde 3-phosphate from glycerone phosphate
Step 1 of 1: triose-phosphate isomerase (EC 5.3.1.1). Genes: tpiA (EGT50_06230, A0A438AZE6)
  D-glyceraldehyde 3-phosphate = dihydroxyacetone phosphate [RHEA:18585]

Sub-pathway: pyruvate from D-glyceraldehyde 3-phosphate
Step 2 of 5: phosphoglycerate kinase (EC 2.7.2.3). Genes: pgk (EGT50_06225, A0A438B053)
  (2R)-3-phosphoglycerate + ATP = (2R)-3-phospho-glyceroyl phosphate + ADP [RHEA:14801]
Step 3 of 5: phosphoglycerate mutase (2,3-diphosphoglycerate-dependent) (EC 5.4.2.11); phosphoglycerate mutase (2,3-diphosphoglycerate-independent) (EC 5.4.2.12). Genes: gpmA (EGT50_13125, A0A438AR77)
  (2R)-2-phosphoglycerate = (2R)-3-phosphoglycerate [RHEA:15901]
Step 4 of 5: phosphopyruvate hydratase (EC 4.2.1.11). Genes: eno (EGT50_09145, A0A3S3ZKL3)
  (2R)-2-phosphoglycerate = phosphoenolpyruvate + H2O [RHEA:10164]
Step 5 of 5: pyruvate kinase (EC 2.7.1.40). Genes: pyk (EGT50_04150, A0A438B420)
  pyruvate + ATP = phosphoenolpyruvate + ADP + H(+) [RHEA:18157]
